Organism: Tulasnella calospora MUT 4182. Proteins placed by automatic annotation (unreviewed entries).

Other members. Genes: M407DRAFT_64326 (A0A0C3QYD6)

Pathway: UMP biosynthesis via salvage pathway (pyrimidine metabolism) in Tulasnella calospora MUT 4182.
